Teichoic acid biosynthesis in Paenibacillus hemerocallicola

Class: Cell wall biogenesis. Proteins placed by automatic annotation (unreviewed entries).

Member: N-acetylglucosaminyldiphosphoundecaprenol N-acetyl-beta-D-mannosaminyltransferase (EC 2.4.1.187). Genes: FE784_33305 (A0A5C4T129), FE784_10340 (A0A5C4TCX9)
  UDP-N-acetyl-alpha-D-mannosamine + N-acetyl-alpha-D-glucosaminyl-di-trans,octa-cis-undecaprenyl diphosphate = N-acetyl-beta-D-mannosaminyl-(1->4)-N-acetyl-alpha-D-glucosaminyl di-trans,octa-cis-undecaprenyl diphosphate + UDP + H(+) [RHEA:16053]
